UNC5C
Organism: Canis lupus familiaris

Receptors in cell-cell communication lists:
FLRT1: listed by ConnectomeDB2025; inferred from the human pair; PMID 26633812
FLRT2: listed by ConnectomeDB2025; inferred from the human pair; PMID 26633812
FLRT3: listed by ConnectomeDB2025; inferred from the human pair; PMID 26633812